A KEGG organism pathway
Organism: Tsukamurella sp. PLM1 (Prokaryotes > Bacteria > Actinomycetota > Tsukamurella)
The steps and any description are KEGG's general ones. This genome's genes are matched to them by orthology.

Reactions
1D-myo-Inositol 3-phosphate => myo-Inositol. 1D-myo-Inositol 3-phosphate + H2O <=> myo-Inositol + Orthophosphate (R01187, EC 3.1.3.25). Catalysed by myo-inositol-1(or 4)-monophosphatase: impA (MTP03_22740).
Inositol 1-phosphate => myo-Inositol. Inositol 1-phosphate + H2O <=> myo-Inositol + Orthophosphate (R01185, EC 3.1.3.25). Catalysed by myo-inositol-1(or 4)-monophosphatase: impA.
myo-Inositol <=> 2,4,6/3,5-Pentahydroxycyclohexanone. myo-Inositol + NAD+ <=> 2,4,6/3,5-Pentahydroxycyclohexanone + NADH + H+ (R01183, EC 1.1.1.18). Catalysed by myo-inositol 2-dehydrogenase / D-chiro-inositol 1-dehydrogenase: iolG (MTP03_32940), MTP03_33070.
2,4,6/3,5-Pentahydroxycyclohexanone <=> 3D-3,5/4-Trihydroxycyclohexane-1,2-dione. 2,4,6/3,5-Pentahydroxycyclohexanone <=> 3D-3,5/4-Trihydroxycyclohexane-1,2-dione + H2O (R02782, EC 4.2.1.44). Catalysed by inosose dehydratase: MTP03_32950.
3D-3,5/4-Trihydroxycyclohexane-1,2-dione => 5-Deoxy-D-glucuronate. 3D-3,5/4-Trihydroxycyclohexane-1,2-dione + H2O <=> 5-Deoxy-D-glucuronate (R08603, EC 3.7.1.22). Catalysed by 3D-(3,5/4)-trihydroxycyclohexane-1,2-dione acylhydrolase (decyclizing): MTP03_32960.
5-Deoxy-D-glucuronate <=> 2-Deoxy-5-keto-D-gluconic acid (R08503, EC 5.3.1.30). Catalysed by 5-deoxy-glucuronate isomerase: MTP03_32970.
2-Deoxy-5-keto-D-gluconic acid => 2-Deoxy-5-keto-D-gluconic acid 6-phosphate. 2-Deoxy-5-keto-D-gluconic acid + ATP <=> 2-Deoxy-5-keto-D-gluconic acid 6-phosphate + ADP (R05661, EC 2.7.1.92). Catalysed by 5-dehydro-2-deoxygluconokinase: MTP03_33000.
3-Oxopropanoate => Acetyl-CoA. 3-Oxopropanoate + CoA + NAD+ <=> Acetyl-CoA + CO2 + NADH + H+ (R00705, EC 1.2.1.18, 1.2.1.27). Catalysed by malonate-semialdehyde dehydrogenase (acetylating) / methylmalonate-semialdehyde dehydrogenase: MTP03_32980, MTP03_36110, mmsA (MTP03_11660).
3-Oxopropanoate => Acetyl-CoA. 3-Oxopropanoate + CoA + NADP+ <=> Acetyl-CoA + CO2 + NADPH + H+ (R00706, EC 1.2.1.18). Catalysed by malonate-semialdehyde dehydrogenase (acetylating) / methylmalonate-semialdehyde dehydrogenase: MTP03_32980, MTP03_36110, mmsA.
Glycerone phosphate => D-Glyceraldehyde 3-phosphate. D-Glyceraldehyde 3-phosphate <=> Glycerone phosphate (R01015, EC 5.3.1.1). Catalysed by triosephosphate isomerase (TIM): tpiA (MTP03_28600).
myo-Inositol 4-phosphate => myo-Inositol. myo-Inositol 4-phosphate + H2O <=> myo-Inositol + Orthophosphate (R01186, EC 3.1.3.25). Catalysed by myo-inositol-1(or 4)-monophosphatase: impA.
D-Glucose 6-phosphate <=> 1D-myo-Inositol 3-phosphate (R07324, EC 5.5.1.4). Catalysed by myo-inositol-1-phosphate synthase: MTP03_47470.
1D-chiro-Inositol <=> 1-Keto-D-chiro-inositol. 1D-chiro-Inositol + NAD+ <=> 1-Keto-D-chiro-inositol + NADH + H+ (R09951, EC 1.1.1.369). Catalysed by myo-inositol 2-dehydrogenase / D-chiro-inositol 1-dehydrogenase: iolG, MTP03_33070.

The pathway described above: Inositol phosphate metabolism - Tsukamurella sp. PLM1
KEGG pathway tsd00562
Class: Metabolism > Carbohydrate metabolism
